AMP biosynthesis via de novo pathway in Marilutibacter maris

Class: Purine metabolism. Proteins placed by automatic annotation (unreviewed entries).

Sub-pathway: AMP from IMP
Step 1 of 2: adenylosuccinate synthase (EC 6.3.4.4). Genes: purA (C9I47_2134, A0A2U9T9A0)
  IMP + L-aspartate + GTP = N(6)-(1,2-dicarboxyethyl)-AMP + GDP + phosphate + 2 H(+) [RHEA:15753]
Step 2 of 2: adenylosuccinate lyase (EC 4.3.2.2). Genes: C9I47_1468 (A0A2U9TC89)
  N(6)-(1,2-dicarboxyethyl)-AMP = fumarate + AMP [RHEA:16853]
  (2S)-2-[5-amino-1-(5-phospho-beta-D-ribosyl)imidazole-4-carboxamido]succinate = 5-amino-1-(5-phospho-beta-D-ribosyl)imidazole-4-carboxamide + fumarate [RHEA:23920]
